Organism: Chenopodium quinoa
Source: MapMan bin assignment (MapMan store resource 546)

Genes assigned to this bin (2):
- aur62011592-ra
- aur62016406-ra

MapMan bin: Solute transport > carrier-mediated transport > MFS superfamily > ATP:ADP antiporter (NTT)
Identifier: 24.2.2.14
Parent bin: Solute transport > carrier-mediated transport > MFS superfamily
